CRISPR-Cas system in Sporolactobacillus terrae DRG1

Genome GCF_004014985.1 (Bacilli); 8 of 46 orthologous groups present.

- Cas3, CRISPR-Cas type I system-associated endonuclease/helicase Cas3 (COG1203): C0679_RS04260 (WP_028977781.1, 729 aa)
- Cas2, CRISPR/Cas system-associated endoribonuclease Cas2 (COG1343): C0679_RS04275 (WP_028977778.1, 92 aa)
- Cas4, CRISPR/Cas system-associated exonuclease Cas4, RecB family (COG1468): C0679_RS04265 (WP_028977780.1, 162 aa)
- Cas1, CRISPR-Cas system-associated integrase Cas1 (COG1518): C0679_RS04270 (WP_028977779.1, 330 aa)
- Cas6, CRISPR/Cas system endoribonuclease Cas6, RAMP superfamily (COG1583): C0679_RS04240 (WP_081791808.1, 243 aa)
- Cas5, CRISPR/Cas system-associated protein Cas5, RAMP superfamily (COG1688): C0679_RS04255 (WP_028977782.1, 254 aa)
- Cas7, CRISPR-Cas system type I effector complex subunit Cas7,  RAMP superfamily (COG1857): C0679_RS04250 (WP_028977783.1, 288 aa)
- Cas8b2, CRISPR-Cas system type I-B effector complex large subunit Cas8b2 (COG5939): C0679_RS04245 (WP_028977784.1, 561 aa)
Not found in this genome: Csm5 (COG1332), Cmr4 (COG1336), Csm3 (COG1337), Cas10 (COG1353), Cmr1 (COG1367), Csm2 (COG1421), Csx1 (COG1517), Csm4 (COG1567), Cmr6 (COG1604), Cmr3 (COG1769), Cas3 (COG2254), Cmr5 (COG3337), Csa3 (COG3415), Cas9 (COG3513), Cas7 (COG3649), Csm6 (COG4006), Cas4 (COG4343), Cas6a (COG5551), Cas10d (COG5930), Cas12a (COG5931), Cas3f (COG5932), Cas5f (COG5933), Cas6e (COG5934), Cas6f (COG5935), Cas7f (COG5936), Cas8a4 (COG5937), Cas8b1 (COG5938), Cas8b3 (COG5940), Cas8c (COG5941), Cas8e (COG5942), Cas8f (COG5943), Cas8g1 (COG5944), Csb1gr7 (COG5945), Csb5gr5 (COG5946), Csc1gr5 (COG5947), Csc2gr7 (COG5948), Cse2gr11 (COG5949), Csx10gr5 (COG5950)
